Organism: Gimesia alba. Proteins placed by automatic annotation (unreviewed entries).

Sub-pathway: (R)-pantoate from 3-methyl-2-oxobutanoate
Step 1 of 2: 3-methyl-2-oxobutanoate hydroxymethyltransferase (EC 2.1.2.11). Genes: panB (Pan241w_24590, A0A517REV2)
  (6R)-5,10-methylene-5,6,7,8-tetrahydrofolate + 3-methyl-2-oxobutanoate + H2O = 2-dehydropantoate + (6S)-5,6,7,8-tetrahydrofolate [RHEA:11824]

Sub-pathway: beta-alanine from L-aspartate
Step 1 of 1: aspartate 1-decarboxylase (EC 4.1.1.11). Genes: panD (Pan241w_21460, A0A517RDV9)
  L-aspartate + H(+) = beta-alanine + CO2 [RHEA:19497]

Sub-pathway: (R)-pantothenate from (R)-pantoate and beta-alanine
Step 1 of 1: pantoate--beta-alanine ligase (AMP-forming) (EC 6.3.2.1). Genes: panC (Pan241w_11790, A0A517RB57)
  (R)-pantoate + beta-alanine + ATP = (R)-pantothenate + AMP + diphosphate + H(+) [RHEA:10912]

Pathway: (R)-pantothenate biosynthesis (cofactor biosynthesis) in Gimesia alba.
